# Chloroalkane and chloroalkene degradation - Kluyvera cryocrescens
KEGG pathway kcy00625
Organism: Kluyvera cryocrescens (Prokaryotes > Bacteria > Enterobacteria > Kluyvera)
Genes are placed on KEGG's reference pathway by orthology. The organism may not use every step.
Class: Metabolism > Xenobiotics biodegradation and metabolism

## Reactions
- Chloroacetaldehyde => Chloroacetic acid. Chloroacetaldehyde + NAD+ + H2O <=> Chloroacetic acid + NADH + H+ (R05286, EC 1.2.1.3). Catalysed by aldehyde dehydrogenase (NAD+): RIN60_07165.
- trans-3-Chloro-2-propene-1-ol => trans-3-Chloroallyl aldehyde. trans-3-Chloro-2-propene-1-ol + NAD+ <=> trans-3-Chloroallyl aldehyde + NADH + H+ (R05233, EC 1.1.1.1). Catalysed by alcohol dehydrogenase: fucO (RIN60_22355); S-(hydroxymethyl)glutathione dehydrogenase / alcohol dehydrogenase: RIN60_10580; acetaldehyde dehydrogenase / alcohol dehydrogenase: adhE (RIN60_10050); alcohol dehydrogenase, propanol-preferring: adhP (RIN60_11520); alcohol dehydrogenase: yiaY (RIN60_00965), fucO (RIN60_22355).
- trans-3-Chloroallyl aldehyde => trans-3-Chloroacrylic acid. trans-3-Chloroallyl aldehyde + H2O <=> trans-3-Chloroacrylic acid + 2 H+ (R05237, EC 1.2.1.3). Catalysed by aldehyde dehydrogenase (NAD+): RIN60_07165.
- cis-3-Chloro-2-propene-1-ol => cis-3-Chloroallyl aldehyde. cis-3-Chloro-2-propene-1-ol + NAD+ <=> cis-3-Chloroallyl aldehyde + NADH + H+ (R05234, EC 1.1.1.1). Catalysed by alcohol dehydrogenase: fucO; S-(hydroxymethyl)glutathione dehydrogenase / alcohol dehydrogenase: RIN60_10580; acetaldehyde dehydrogenase / alcohol dehydrogenase: adhE; alcohol dehydrogenase, propanol-preferring: adhP; alcohol dehydrogenase: yiaY, fucO.
- cis-3-Chloroallyl aldehyde => cis-3-Chloroacrylic acid. cis-3-Chloroallyl aldehyde + H2O <=> cis-3-Chloroacrylic acid + 2 H+ (R05238, EC 1.2.1.3). Catalysed by aldehyde dehydrogenase (NAD+): RIN60_07165.
